MapMan bin: Phytohormone action > signalling peptides > NCRP (non-cysteine-rich-peptide) category > phytosulfokine activity > pythosulfokine peptide receptor (PSKR)
Species: Magnolia biondii
Database: MapMan bin assignment (PLAZA 5.0)
Identifier: 11.10.1.2.2
Parent bin: Phytohormone action > signalling peptides > NCRP (non-cysteine-rich-peptide) category > phytosulfokine activity

Genes assigned to this bin (5):
MBI03_g22265_MAGBIO, MBI03_g22267_MAGBIO, MBI03_g22268_MAGBIO, MBI06_g23366_MAGBIO, MBI07_g31018_MAGBIO
